A KEGG organism pathway
Organism: Bubalus bubalis (water buffalo) (Eukaryotes > Animals > Mammals > Artiodactyla)
Projected from a reference pathway through KEGG orthologs, so not all of it need apply to this organism.

Interactions and regulation (reference wiring, genes placed by orthology)
* RXFP1 binds GNAO1, GNAS/112577614 [GNAS] and GNAI1/GNAI3/GNAI2.
* GNAO1 inhibits ADCY5.
* GNAO1 binds GNB1 group (GNB1, GNB2, GNB3, GNB4, GNB5, GNG2, GNG3, GNG4, GNG5, GNG7, GNG8, GNG10, GNG11, GNG14, GNG12, GNG13, GNGT1, GNGT2, 102402000 [GNG5], 102406523 [GNG5]).
* ADCY5 activates 3',5'-Cyclic AMP.
* 3',5'-Cyclic AMP activates PRKACA/PRKACB.
* PRKACA/PRKACB activates CREB1 group (CREB1, ATF2, ATF4, CREB3, CREB3L4, CREB3L3, CREB3L1, CREB3L2, CREB5, ATF6B, 112580290 [ATF4]) and NFKBIA by phosphorylation.
* CREB1 group induces expression of VEGFA group (VEGFA, VEGFB, VEGFC, VEGFD).
* NFKBIA dissociates from NFKB1/RELA.
* NFKB1/RELA induces expression of VEGFA group, NOS2 and MMP2/MMP9.
* GNB1 group activates PIK3CA group (PIK3CA, PIK3CB, PIK3CD, PIK3R2, PIK3R1, 102395384 [PIK3R1_2_3]).
* PIK3CA group activates Phosphatidylinositol-3,4,5-trisphosphate.
* PIK3CA group indirectly activates RAF1.
* Phosphatidylinositol-3,4,5-trisphosphate activates AKT3/AKT1/AKT2 and PRKCZ.
* PRKCZ indirectly activates ADCY5.
* AKT3/AKT1/AKT2 activates NOS3 by phosphorylation.
* NOS3 activates Nitric oxide.
* Nitric oxide indirectly induces expression of MMP9, MMP2 and MMP13.
* Nitric oxide inhibits SMAD2.
* SMAD2 induces expression of ACTA2 and COL1A1 group (COL1A1, COL1A2, COL3A1, COL4A4, COL4A5, COL4A2, COL4A1, COL4A6, COL4A3).
* RAF1 activates MAP2K1/MAP2K2 by phosphorylation.
* MAP2K1/MAP2K2 activates MAPK1/MAPK3 by phosphorylation.
* MAPK1/MAPK3 indirectly induces expression of VEGFA group, MMP2/MMP9 and NOS1.
* GNAS/112577614 [GNAS] activates ADCY5.
* GNAS/112577614 [GNAS] binds GNB1 group.
* GNAI1/GNAI3/GNAI2 binds GNB1 group.
* MMP2 activates EDN1.
* EDN1 activates EDNRB.
* EDNRB binds GNAO1 and GNAI1/GNAI3/GNAI2.
* MMP9 activates EDN1.
* NOS1 activates Nitric oxide.
* NOS2 activates Nitric oxide.
* TGFB1 activates the complex of TGFBR1 + TGFBR2.
* The complex of TGFBR1 + TGFBR2 activates SMAD2.
* INSL3 activates RXFP2.
* RXFP2 binds GNAO1 and GNAS/112577614 [GNAS].
* GNAO1 inhibits ADCY1 group (ADCY1, ADCY2, ADCY3, ADCY4, ADCY5, ADCY6, ADCY7, ADCY8, ADCY9).
* ADCY1 group activates 3',5'-Cyclic AMP.
* GNAS/112577614 [GNAS] activates ADCY1 group.
* RLN3 activates RXFP3/102391395 [RXFP3].
* RXFP3/102391395 [RXFP3] binds GNAO1, GNAI1/GNAI3/GNAI2 and ARRB2/ARRB1.
* RXFP3/102391395 [RXFP3] indirectly activates EGFR.
* GNB1 group activates PLCB2 group (PLCB2, PLCB1, PLCB4, PLCB3).
* PLCB2 group indirectly activates PRKCA.
* PRKCA indirectly activates NFKBIA.
* PRKCA activates MAP2K4/MAP2K7 and KRAS/NRAS/112587129 [HRAS].
* KRAS/NRAS/112587129 [HRAS] activates RAF1.
* MAPK1/MAPK3 activates JUN/FOS.
* MAP2K4/MAP2K7 activates MAPK14/MAPK13/MAPK12 and MAPK8/MAPK10/MAPK9 by phosphorylation.
* MAPK8/MAPK10/MAPK9 activates JUN/FOS by phosphorylation.
* MAPK14/MAPK13/MAPK12 activates JUN/FOS by phosphorylation.
* PIK3CA group activates SRC.
* SRC activates SHC1 group (SHC1, SHC2, SHC3, SHC4).
* SHC1 group activates SOS1/SOS2.
* SOS1/SOS2 activates KRAS/NRAS/112587129 [HRAS].
* GNAI1/GNAI3/GNAI2 inhibits ADCY1 group.
* EGFR activates GRB2.
* GRB2 activates SHC1 group.
* RXFP4 binds GNAO1, GNAI1/GNAI3/GNAI2 and GNA15.
* GNA15 activates PLCB2 group.
* PLCB2 group activates D-myo-Inositol 1,4,5-trisphosphate and Diacylglycerol.

Genes
* PIK3CA (102400519): phosphatidylinositol 4,5-bisphosphate 3-kinase catalytic subunit alpha isoform [K00922; EC 2.7.1.153]
* PIK3CB (102404165): phosphatidylinositol 4,5-bisphosphate 3-kinase catalytic subunit beta isoform isoform X1 [K00922; EC 2.7.1.153]
* PIK3CD (102404610): phosphatidylinositol 4,5-bisphosphate 3-kinase catalytic subunit delta isoform isoform X1 [K00922; EC 2.7.1.153]
* MMP2 (102401701): 72 kDa type IV collagenase [K01398; EC 3.4.24.24]
* MMP9 (102414528): matrix metalloproteinase-9 [K01403; EC 3.4.24.35]
* NFKB1 (102403930): nuclear factor NF-kappa-B p105 subunit isoform X2 [K02580]
* 102395384: phosphoinositide-3-kinase regulatory subunit alpha/beta/delta [K02649]
* PIK3R2 (102404517): phosphatidylinositol 3-kinase regulatory subunit beta isoform X1 [K02649]
* PIK3R1 (102415109): phosphatidylinositol 3-kinase regulatory subunit alpha isoform X1 [K02649]
* PRKCA (102415611): protein kinase C alpha type isoform X4 [K02677; EC 2.7.11.13]
* 112587129: GTPase HRas-like [K02833]
* SOS1 (102392913): son of sevenless homolog 1 isoform X3 [K03099]
* SOS2 (102412823): son of sevenless homolog 2 [K03099]
* EDNRB (102411257): endothelin receptor type B [K04198]
* RXFP1 (102410800): relaxin receptor 1 isoform X1 [K04306]
* RXFP2 (102406678): relaxin receptor 2 [K04307]
* PRKACA (102392366): cAMP-dependent protein kinase catalytic subunit alpha isoform X1 [K04345; EC 2.7.11.11]
* PRKACB (102413383): cAMP-dependent protein kinase catalytic subunit beta isoform X4 [K04345; EC 2.7.11.11]
* GNG14 (102396193): LOW QUALITY PROTEIN: putative guanine nucleotide-binding protein G(I)/G(S)/G(O) subunit gamma-14 [K04347]
* GNG12 (102402691): guanine nucleotide-binding protein G(I)/G(S)/G(O) subunit gamma-12 isoform X1 [K04347]
* EGFR (102398103): epidermal growth factor receptor [K04361; EC 2.7.10.1]
* GRB2 (102394713): growth factor receptor-bound protein 2 [K04364]
* RAF1 (102412922): RAF proto-oncogene serine/threonine-protein kinase isoform X1 [K04366; EC 2.7.11.1]
* MAP2K1 (102396842): dual specificity mitogen-activated protein kinase kinase 1 isoform X1 [K04368; EC 2.7.12.2]
* MAP2K2 (102401744): dual specificity mitogen-activated protein kinase kinase 2 isoform X1 [K04369; EC 2.7.12.2]
* MAPK1 (102396206): mitogen-activated protein kinase 1 isoform X1 [K04371; EC 2.7.11.24]
* MAPK3 (102403296): mitogen-activated protein kinase 3 [K04371; EC 2.7.11.24]
* ATF4 (102393344): cyclic AMP-dependent transcription factor ATF-4 [K04374]
* 112580290: cyclic AMP-dependent transcription factor ATF-4-like [K04374]
* FOS (102393791): proto-oncogene C-Fos [K04379]
* TGFBR2 (102415303): TGF-beta receptor type-2 isoform X1 [K04388; EC 2.7.11.30]
* MAP2K4 (102395178): dual specificity mitogen-activated protein kinase kinase 4 isoform X4 [K04430; EC 2.7.12.2]
* MAP2K7 (102404881): dual specificity mitogen-activated protein kinase kinase 7 isoform X2 [K04431; EC 2.7.12.2]
* ARRB2 (102398812): beta-arrestin-2 isoform X3 [K04439]
* ARRB1 (102408724): beta-arrestin-1 isoform X4 [K04439]
* MAPK8 (102393434): mitogen-activated protein kinase 8 isoform X2 [K04440; EC 2.7.11.24]
* MAPK10 (102396572): mitogen-activated protein kinase 10 isoform X2 [K04440; EC 2.7.11.24]
* MAPK9 (102403452): mitogen-activated protein kinase 9 isoform X5 [K04440; EC 2.7.11.24]
* MAPK14 (102397149): mitogen-activated protein kinase 14 isoform X4 [K04441; EC 2.7.11.24]
* MAPK13 (102397694): mitogen-activated protein kinase 13 isoform X1 [K04441; EC 2.7.11.24]
* MAPK12 (102409665): mitogen-activated protein kinase 12 isoform X3 [K04441; EC 2.7.11.24]
* JUN (102405224): transcription factor AP-1 [K04448]
* ATF2 (102410577): cyclic AMP-dependent transcription factor ATF-2 isoform X1 [K04450]
* AKT3 (102391021): RAC-gamma serine/threonine-protein kinase isoform X4 [K04456; EC 2.7.11.1]
* AKT1 (102397969): RAC-alpha serine/threonine-protein kinase isoform X1 [K04456; EC 2.7.11.1]
* AKT2 (102398761): RAC-beta serine/threonine-protein kinase [K04456; EC 2.7.11.1]
* SMAD2 (102406564): mothers against decapentaplegic homolog 2 isoform X1 [K04500]
* GNAO1 (102394976): guanine nucleotide-binding protein G(o) subunit alpha isoform X2 [K04534]
* GNB1 (102406849): guanine nucleotide-binding protein G(I)/G(S)/G(T) subunit beta-1 [K04536]
* GNB2 (102399170): guanine nucleotide-binding protein G(I)/G(S)/G(T) subunit beta-2 [K04537]
* GNB4 (102399967): guanine nucleotide-binding protein subunit beta-4 [K04538]
* GNB5 (102400794): guanine nucleotide-binding protein subunit beta-5 [K04539]
* GNG3 (102393962): guanine nucleotide-binding protein G(I)/G(S)/G(O) subunit gamma-3 [K04540]
* GNG4 (102405602): guanine nucleotide-binding protein G(I)/G(S)/G(O) subunit gamma-4 isoform X2 [K04541]
* 102402000: guanine nucleotide-binding protein G(I)/G(S)/G(O) subunit gamma-5-like [K04542]
* 102406523: guanine nucleotide-binding protein G(I)/G(S)/G(O) subunit gamma-5-like [K04542]
* GNG5 (102411670): guanine nucleotide-binding protein G(I)/G(S)/G(O) subunit gamma-5 [K04542]
* GNG7 (102410454): guanine nucleotide-binding protein G(I)/G(S)/G(O) subunit gamma-7 [K04543]
* GNG8 (112580329): guanine nucleotide-binding protein G(I)/G(S)/G(O) subunit gamma-8 [K04544]
* GNG10 (102403796): guanine nucleotide-binding protein G(I)/G(S)/G(O) subunit gamma-10 [K04545]
* GNG11 (102401812): guanine nucleotide-binding protein G(I)/G(S)/G(O) subunit gamma-11 [K04546]
* GNG13 (102408374): guanine nucleotide-binding protein G(I)/G(S)/G(O) subunit gamma-13 isoform X1 [K04547]
* GNGT1 (102402143): guanine nucleotide-binding protein G(T) subunit gamma-T1 isoform X1 [K04548]
* GNGT2 (102409522): guanine nucleotide-binding protein G(I)/G(S)/G(O) subunit gamma-T2 [K04549]
* GNAI1 (102401306): guanine nucleotide-binding protein G(I) subunit alpha-1 [K04630]
* GNAI3 (102409247): guanine nucleotide-binding protein G(I) subunit alpha-3 [K04630]
* GNAI2 (102413668): guanine nucleotide-binding protein G(I) subunit alpha-2 [K04630]
* GNAS (102408597): guanine nucleotide-binding protein G(s) subunit alpha isoforms XLas isoform X1 [K04632]
* 112577614: neuroendocrine secretory protein 55 [K04632]
* GNA15 (102392145): guanine nucleotide-binding protein subunit alpha-15 [K04637]
* TGFBR1 (102396812): TGF-beta receptor type-1 precursor [K04674; EC 2.7.11.30]
* NFKBIA (102412626): NF-kappa-B inhibitor alpha [K04734]
* RELA (102397938): transcription factor P65 [K04735]
* VEGFA (102396324): vascular endothelial growth factor A [K05448]
* VEGFC (102408631): vascular endothelial growth factor C isoform X1 [K05449]
* VEGFD (102413303): vascular endothelial growth factor D isoform X2 [K05449]
* SRC (102410133): proto-oncogene tyrosine-protein kinase Src isoform X2 [K05704; EC 2.7.10.2]
* PLCB2 (102389945): 1-phosphatidylinositol 4,5-bisphosphate phosphodiesterase beta-2 isoform X1 [K05858; EC 3.1.4.11]
* PLCB1 (102405830): 1-phosphatidylinositol 4,5-bisphosphate phosphodiesterase beta-1 isoform X2 [K05858; EC 3.1.4.11]
* PLCB4 (102412320): 1-phosphatidylinositol 4,5-bisphosphate phosphodiesterase beta-4 isoform X3 [K05858; EC 3.1.4.11]
* PLCB3 (102413748): 1-phosphatidylinositol 4,5-bisphosphate phosphodiesterase beta-3 isoform X1 [K05858; EC 3.1.4.11]
* CREB1 (102401906): cyclic AMP-responsive element-binding protein 1 isoform X1 [K05870]
* COL1A1 (102391895): collagen alpha-1(I) chain isoform X2 [K06236]
* COL1A2 (102414428): collagen alpha-2(I) chain isoform X1 [K06236]
* COL4A4 (102389047): collagen alpha-4(IV) chain isoform X2 [K06237]
* COL4A5 (102399306): collagen alpha-5(IV) chain isoform X5 [K06237]
* COL4A2 (102403266): collagen alpha-2(IV) chain [K06237]
* COL4A1 (102405654): collagen alpha-1(IV) chain [K06237]
* COL4A6 (102410702): collagen alpha-6(IV) chain isoform X1 [K06237]
* COL4A3 (102416276): collagen alpha-3(IV) chain isoform X1 [K06237]
* SHC1 (102409515): SHC-transforming protein 1 isoform X4 [K06279]
* GNB3 (102414827): guanine nucleotide-binding protein G(I)/G(S)/G(T) subunit beta-3 [K07825]
* GNG2 (102412203): guanine nucleotide-binding protein G(I)/G(S)/G(O) subunit gamma-2 isoform X2 [K07826]
* KRAS (102392995): GTPase KRas isoform X2 [K07827]
* NRAS (102399487): GTPase NRas isoform X2 [K07828]
* MMP13 (102413613): matrix metalloproteinase-13 (collagenase 3) [K07994; EC 3.4.24.-]
* ADCY1 (102415323): adenylate cyclase type 1 [K08041; EC 4.6.1.1]
* ADCY2 (102412622): adenylate cyclase type 2 [K08042; EC 4.6.1.1]
* ADCY3 (102407976): adenylate cyclase type 3 isoform X1 [K08043; EC 4.6.1.1]
* ADCY4 (102408103): adenylate cyclase type 4 isoform X2 [K08044; EC 4.6.1.1]
* ADCY5 (102405387): adenylate cyclase type 5 [K08045; EC 4.6.1.1]
* ADCY6 (102407637): adenylate cyclase type 6 isoform X1 [K08046; EC 4.6.1.1]
* ADCY7 (102410456): adenylate cyclase type 7 isoform X1 [K08047; EC 4.6.1.1]
* ADCY8 (102395302): adenylate cyclase type 8 isoform X3 [K08048; EC 4.6.1.1]
* ADCY9 (102404282): adenylate cyclase type 9 [K08049; EC 4.6.1.1]
* 102391395: relaxin-3 receptor 1-like [K08397]
* RXFP3 (102396642): relaxin-3 receptor 1 [K08397]
* RXFP4 (102396239): relaxin-3 receptor 2 [K08398]
* CREB5 (102400864): cyclic AMP-responsive element-binding protein 5 isoform X4 [K09047]
* CREB3 (102395032): cyclic AMP-responsive element-binding protein 3 [K09048]
* CREB3L4 (102398301): cyclic AMP-responsive element-binding protein 3-like protein 4 isoform X2 [K09048]
* CREB3L3 (102400784): cyclic AMP-responsive element-binding protein 3-like protein 3 isoform X1 [K09048]
* CREB3L1 (102406078): cyclic AMP-responsive element-binding protein 3-like protein 1 isoform X1 [K09048]
* CREB3L2 (102416630): cyclic AMP-responsive element-binding protein 3-like protein 2 [K09048]
* ATF6B (102392963): cyclic AMP-dependent transcription factor ATF-6 beta isoform X3 [K09049]
* ACTA2 (102408421): actin, aortic smooth muscle [K12313]
* NOS1 (102400136): nitric oxide synthase, brain [K13240; EC 1.14.13.39]
* NOS2 (102401026): nitric oxide synthase, inducible isoform X1 [K13241; EC 1.14.13.39]
* NOS3 (102408451): nitric oxide synthase, endothelial [K13242; EC 1.14.13.39]
* TGFB1 (102413660): transforming growth factor beta-1 proprotein isoform X2 [K13375]
* EDN1 (102408650): endothelin-1 [K16366]
* VEGFB (102411458): vascular endothelial growth factor B [K16858]
* SHC2 (102389953): SHC-transforming protein 2 isoform X2 [K17447]
* SHC3 (102411865): SHC-transforming protein 3 isoform X1 [K17448]
* SHC4 (102406154): SHC-transforming protein 4 isoform X2 [K17449]
* PRKCZ (102403175): protein kinase C zeta type isoform X1 [K18952; EC 2.7.11.13]
* COL3A1 (102394969): collagen type III alpha [K19720]
* INSL3 (102400433): insulin-like 3 [K21999]
* RLN3 (102402203): relaxin-3 [K22000]

Name of this pathway: Relaxin signaling pathway - Bubalus bubalis (water buffalo)
KEGG pathway bbub04926
Class: Organismal Systems > Endocrine system
